Organism: Phytohabitans flavus. Proteins placed by automatic annotation (unreviewed entries).

Sub-pathway: D-glyceraldehyde 3-phosphate and glycerone phosphate from D-glucose
Step 2 of 4: glucose-6-phosphate isomerase (EC 5.3.1.9). Genes: pgi2 (Pflav_082470, A0A6F8Y6Z8)
  alpha-D-glucose 6-phosphate = beta-D-fructose 6-phosphate [RHEA:11816]
Step 3 of 4: 6-phosphofructokinase (EC 2.7.1.11). Genes: pfkA (Pflav_082050, A0A6F8Y6S4)
  beta-D-fructose 6-phosphate + ATP = beta-D-fructose 1,6-bisphosphate + ADP + H(+) [RHEA:16109]
Step 4 of 4: fructose-bisphosphate aldolase (EC 4.1.2.13). Genes: fba (Pflav_068820, A0A6F8Y2X6)
  beta-D-fructose 1,6-bisphosphate = D-glyceraldehyde 3-phosphate + dihydroxyacetone phosphate [RHEA:14729]

Sub-pathway: D-glyceraldehyde 3-phosphate from glycerone phosphate
Step 1 of 1: triose-phosphate isomerase (EC 5.3.1.1). Genes: tpiA (Pflav_049980, A0A6F8XXX5)
  D-glyceraldehyde 3-phosphate = dihydroxyacetone phosphate [RHEA:18585]

Sub-pathway: pyruvate from D-glyceraldehyde 3-phosphate
Step 2 of 5: phosphoglycerate kinase (EC 2.7.2.3). Genes: pgk (Pflav_049990, A0A6F8XXR7)
  (2R)-3-phosphoglycerate + ATP = (2R)-3-phospho-glyceroyl phosphate + ADP [RHEA:14801]
Step 3 of 5: phosphoglycerate mutase (2,3-diphosphoglycerate-dependent) (EC 5.4.2.11); phosphoglycerate mutase (2,3-diphosphoglycerate-independent) (EC 5.4.2.12). Genes: gpmA (Pflav_065780, A0A6F8Y2F9)
  (2R)-2-phosphoglycerate = (2R)-3-phosphoglycerate [RHEA:15901]
Step 4 of 5: phosphopyruvate hydratase (EC 4.2.1.11). Genes: eno (Pflav_081640, A0A6F8Y6K2)
  (2R)-2-phosphoglycerate = phosphoenolpyruvate + H2O [RHEA:10164]
Step 5 of 5: pyruvate kinase (EC 2.7.1.40). Genes: Pflav_003930 (A0A6F8XJK0)
  pyruvate + ATP = phosphoenolpyruvate + ADP + H(+) [RHEA:18157]

Not placed at a step:
Other members. Genes: Pflav_052960 (A0A6F8XYG6), pfkA1 (Pflav_052950, A0A6F8XYI9), eno1 (Pflav_079500, A0A6F8Y649), Pflav_079510 (A0A6F8Y6F7)

Pathway: glycolysis (carbohydrate degradation) in Phytohabitans flavus.
